[Clostridium]_celerecrescens_strain_152B_SEED_model (LuisSoares/MMinte): Exchange and demand reactions
Organism: Lacrimispora celerecrescens
104 reactions.

Boundary reactions, extracellular_0, both ways: H+; Fumarate; Galactose; Succinate; L-methionine R-oxide; Pb; Xylose; ARSENOBETAINE; L-alanylglycine; ala-L-Thr-L; ala-L-glu-L; Salicin; Cd2+; LACT; Cbl; GLUM; D-Fructose; Glycerol-3-phosphate; H2O; L-Glutamate; Na+; Cu2+; L-Leucine; D-Mannitol; Cys-Gly; NH3; Fe2+; Maltose; Glycerol; Gly-Met; Phosphate; L-Methionine; Citrate; Zn2+; ala-L-asp-L; Sucrose; L-Isoleucine; Dulcose; Gly-Phe; Spermidine; Ferrichrome; D-Methionine; N-Acetyl-D-glucosamine; Gly-Cys; Ursin; Putrescine; XAN; Gly-Gln; Allantoin; Riboflavin; L-Cysteine; L-Arabinose; Amylotriose; fe3; Sorbitol; Vitamin B12r; Cytosine; Mg; Molybdate; K+; D-Mannose; Thiamin; Thyminose; Formate; Gly-Tyr; BET; Co2+; L-Methionine S-oxide; Cl-; Hg2+; Ala-Leu; Aminoethanol; gly-asp-L; D-Glucose; Fe(III)dicitrate; TRHL; D-Ribose; HYXN; gly-pro-L; Sulfate; Maltohexaose; Gly-Leu; BIOT; Mn2+; O2; Vitamin B12; gly-glu-L; L-Valine; Ala-Gln; Uracil; L-Glutamine; met-L-ala-L; gly-asn-L; Ala-His; CELB; L-Lysine; CO2; Thiamine phosphate; Folate; Heme; Ca2+.
Boundary reactions, cytosol_0, both ways: 4-5-dihydroxy-2-3-pentanedione; glycogen(n-1); Biomass.